UMP biosynthesis via de novo pathway in Flavobacterium psychrophilum JIP02/86

Class: Pyrimidine metabolism. Proteins placed by automatic annotation (unreviewed entries).

Sub-pathway: (S)-dihydroorotate from bicarbonate
Step 1 of 3: carbamoyl-phosphate synthase (glutamine-hydrolyzing) (EC 6.3.5.5); glutaminase (EC 3.5.1.2). Genes: carA (FP1311, A6GZ71)
  hydrogencarbonate + L-glutamine + 2 ATP + H2O = carbamoyl phosphate + L-glutamate + 2 ADP + phosphate + 2 H(+) [RHEA:18633]
  L-glutamine + H2O = L-glutamate + NH4(+) [RHEA:15889]

Sub-pathway: UMP from orotate
Step 1 of 2: orotate phosphoribosyltransferase (EC 2.4.2.10). Genes: pyrE (FP0663, A6GXE4)
  orotidine 5'-phosphate + diphosphate = orotate + 5-phospho-alpha-D-ribose 1-diphosphate [RHEA:10380]
Step 2 of 2: orotidine-5'-phosphate decarboxylase (EC 4.1.1.23). Genes: pyrF (FP0537, A6GX20)
  orotidine 5'-phosphate + H(+) = UMP + CO2 [RHEA:11596]
